Organism: Paenochrobactrum gallinarii. Proteins placed by automatic annotation (unreviewed entries).

Sub-pathway: pyridoxal 5'-phosphate from pyridoxine 5'-phosphate
Step 1 of 1: pyridoxal 5'-phosphate synthase (EC 1.4.3.5). Genes: pdxH (FHS77_002369, A0A841LUK6)
  pyridoxine 5'-phosphate + O2 = pyridoxal 5'-phosphate + H2O2 [RHEA:15149]
  pyridoxamine 5'-phosphate + O2 + H2O = pyridoxal 5'-phosphate + H2O2 + NH4(+) [RHEA:15817]

Pathway: pyridoxal 5'-phosphate salvage (cofactor metabolism) in Paenochrobactrum gallinarii.
